Kaladp0033s0047 targets
Kalanchoe laxiflora, PlantRegMap

Method: promoter scan with the factor's binding motif, no further support

Genes with the motif in their promoter (341):
Kaladp0048s0915 Kaladp0086s0046 Kaladp0472s0002 Kaladp0337s0002 Kaladp0081s0075 Kaladp0098s0179 Kaladp0208s0025 Kaladp0008s0257 Kaladp0008s0854 Kaladp0026s0158 Kaladp0059s0333 Kaladp0058s0248 Kaladp0011s0969 Kaladp0058s0363 Kaladp0044s0047 Kaladp0011s0972 Kaladp0710s0001 Kaladp0051s0075 Kaladp0011s0316 Kaladp0300s0002 Kaladp0038s0087 Kaladp0085s0010 Kaladp0082s0158 Kaladp0048s0889 Kaladp0058s0203
Kaladp0075s0028 Kaladp0002s0025 Kaladp0018s0313 Kaladp0766s0007 Kaladp0083s0034 Kaladp0050s0008 Kaladp0058s0246 Kaladp0058s0507 Kaladp0063s0046 Kaladp0047s0115 Kaladp0048s0974 Kaladp0070s0117 Kaladp0032s0041 Kaladp0018s0056 Kaladp0019s0035 Kaladp0043s0274 Kaladp0914s0002 Kaladp0024s0726 Kaladp0024s0449 Kaladp0020s0052 Kaladp0490s0014 Kaladp0010s0217 Kaladp0003s0114 Kaladp0053s0524 Kaladp0102s0078
Kaladp0018s0216 Kaladp0095s0216 Kaladp0101s0272 Kaladp0087s0141 Kaladp0055s0524 Kaladp0515s0230 Kaladp0017s0019 Kaladp0023s0094 Kaladp0053s0537 Kaladp0545s0004 Kaladp0036s0194 Kaladp0132s0001 Kaladp0093s0129 Kaladp0039s0466 Kaladp0607s0057 Kaladp0071s0326 Kaladp0515s0200 Kaladp0032s0209 Kaladp0022s0019 Kaladp0955s0020 Kaladp0053s0373 Kaladp0042s0194 Kaladp0051s0067 Kaladp0079s0025 Kaladp0076s0369
Kaladp0040s0013 Kaladp0055s0531 Kaladp0039s0524 Kaladp0047s0127 Kaladp1324s0038 Kaladp0048s0449 Kaladp0483s0001 Kaladp0060s0046 Kaladp0008s0721 Kaladp0747s0013 Kaladp0040s0071 Kaladp0050s0241 Kaladp0095s0039 Kaladp0034s0196 Kaladp0208s0003 Kaladp0056s0067 Kaladp0067s0115 Kaladp0043s0149 Kaladp0011s1204 Kaladp0095s0697 Kaladp0061s0114 Kaladp0043s0115 Kaladp0062s0035 Kaladp0040s0380 Kaladp0095s0680
Kaladp0055s0088 Kaladp1129s0008 Kaladp0091s0045 Kaladp0053s0349 Kaladp0076s0423 Kaladp0008s0536 Kaladp0015s0222 Kaladp0280s0002 Kaladp0059s0355 Kaladp0019s0036 Kaladp0093s0178 Kaladp0032s0452 Kaladp0016s0295 Kaladp0088s0113 Kaladp0011s0775 Kaladp0098s0129 Kaladp0074s0010 Kaladp0060s0275 Kaladp0044s0072 Kaladp0055s0377 Kaladp0040s0731 Kaladp0003s0082 Kaladp0092s0232 Kaladp0023s0006 Kaladp0055s0316
Kaladp0050s0177 Kaladp0016s0220 Kaladp0011s0984 Kaladp1319s0041 Kaladp0031s0021 Kaladp0101s0027 Kaladp0058s0331 Kaladp0023s0077 Kaladp0515s0236 Kaladp0070s0176 Kaladp0102s0132 Kaladp0016s0201 Kaladp0043s0112 Kaladp0101s0208 Kaladp0864s0002 Kaladp0100s0079 Kaladp0060s0395 Kaladp0095s0394 Kaladp0071s0253 Kaladp0011s0507 Kaladp0041s0048 Kaladp0651s0002 Kaladp0066s0050 Kaladp0050s0097 Kaladp0011s0890
Kaladp0020s0195 Kaladp0033s0184 Kaladp0060s0113 Kaladp0084s0057 Kaladp1304s0015 Kaladp0011s0687 Kaladp0083s0006 Kaladp0008s0837 Kaladp0022s0018 Kaladp0032s0272 Kaladp0092s0215 Kaladp0008s0561 Kaladp0092s0088 Kaladp0068s0073 Kaladp0011s0162 Kaladp0620s0004 Kaladp0037s0205 Kaladp0051s0011 Kaladp0011s0857 Kaladp1324s0023 Kaladp0094s0099 Kaladp0048s0831 Kaladp0081s0216 Kaladp0024s0484 Kaladp0032s0036
Kaladp0060s0315 Kaladp0040s0236 Kaladp0023s0005 Kaladp0061s0154 Kaladp0063s0033 Kaladp0008s0068 Kaladp0062s0039 Kaladp0021s0054 Kaladp0011s1221 Kaladp0059s0259 Kaladp0075s0027 Kaladp0039s0002 Kaladp0064s0070 Kaladp0059s0141 Kaladp0063s0031 Kaladp0047s0262 Kaladp0520s0014 Kaladp0748s0039 Kaladp0011s0317 Kaladp0058s0024 Kaladp1153s0007 Kaladp1251s0006 Kaladp0053s0532 Kaladp0011s0759 Kaladp0025s0036
Kaladp0064s0085 Kaladp1112s0003 Kaladp0055s0112 Kaladp0046s0038 Kaladp0042s0101 Kaladp0082s0170 Kaladp0067s0286 Kaladp0037s0521 Kaladp0040s0466 Kaladp0024s0117 Kaladp0092s0046 Kaladp0010s0226 Kaladp0011s0259 Kaladp0039s0118 Kaladp0101s0131 Kaladp0087s0147 Kaladp0863s0003 Kaladp0011s0473 Kaladp0011s0030 Kaladp0071s0151 Kaladp0015s0204 Kaladp0008s0351 Kaladp1077s0006 Kaladp0055s0487 Kaladp0009s0055
Kaladp0002s0055 Kaladp0087s0047 Kaladp0040s0235 Kaladp0023s0020 Kaladp0630s0035 Kaladp0067s0084 Kaladp0747s0019 Kaladp0442s0030 Kaladp0015s0139 Kaladp0024s0548 Kaladp0045s0540 Kaladp0048s0975 Kaladp0096s0079 Kaladp0058s0058 Kaladp0971s0001 Kaladp0008s0378 Kaladp0048s0846 Kaladp0068s0345 Kaladp0058s0569 Kaladp0030s0092 Kaladp0018s0163 Kaladp0630s0034 Kaladp0622s0007 Kaladp0088s0075 Kaladp0053s0660
Kaladp0024s0320 Kaladp0008s0847 Kaladp0055s0299 Kaladp0747s0017 Kaladp0034s0122 Kaladp0023s0082 Kaladp0674s0025 Kaladp0079s0136 Kaladp0064s0057 Kaladp0071s0241 Kaladp0979s0006 Kaladp0039s0007 Kaladp0042s0143 Kaladp0083s0068 Kaladp0033s0056 Kaladp0081s0101 Kaladp0048s0021 Kaladp0033s0239 Kaladp0050s0306 Kaladp0024s0517 Kaladp0042s0167 Kaladp0080s0042 Kaladp0045s0089 Kaladp0053s0259 Kaladp0068s0154
Kaladp0082s0028 Kaladp0043s0242 Kaladp0095s0839 Kaladp0082s0009 Kaladp0028s0001 Kaladp0068s0093 Kaladp0055s0085 Kaladp0418s0025 Kaladp0037s0243 Kaladp0001s0064 Kaladp0606s0020 Kaladp0037s0214 Kaladp0080s0055 Kaladp0977s0005 Kaladp0374s0002 Kaladp0060s0273 Kaladp0068s0142 Kaladp0062s0184 Kaladp0008s0848 Kaladp0071s0371 Kaladp0045s0088 Kaladp1314s0020 Kaladp0061s0174 Kaladp0016s0107 Kaladp0071s0380
Kaladp0069s0028 Kaladp0081s0094 Kaladp0010s0166 Kaladp0045s0262 Kaladp0891s0014 Kaladp0276s0001 Kaladp0037s0058 Kaladp0011s0891 Kaladp0064s0157 Kaladp0100s0057 Kaladp0024s0022 Kaladp0515s0201 Kaladp0032s0276 Kaladp0032s0024 Kaladp0024s0210 Kaladp0056s0146 Kaladp0008s0787 Kaladp0098s0202 Kaladp0033s0035 Kaladp0060s0095 Kaladp0033s0278 Kaladp0024s0901 Kaladp0048s0841 Kaladp0018s0191 Kaladp0022s0051
Kaladp0010s0151 Kaladp0076s0133 Kaladp0096s0149 Kaladp0011s0752 Kaladp1304s0003 Kaladp0471s0001 Kaladp1077s0007 Kaladp0011s1193 Kaladp0096s0026 Kaladp0087s0172 Kaladp0048s0450 Kaladp0926s0029 Kaladp0038s0125 Kaladp0016s0333 Kaladp0036s0248 Kaladp0039s0549
